Pathway: Aminoacyl-tRNA biosynthesis - Abrus precatorius (Indian licorice)
KEGG pathway aprc00970
Organism: Abrus precatorius (Indian licorice) (Eukaryotes > Plants > Eudicots > Pea family)
The steps and any description are KEGG's general ones. This genome's genes are matched to them by orthology.
Class: Genetic Information Processing > Translation

## Reactions
- L-Asparaginyl-tRNA(Asn) => L-Aspartyl-tRNA(Asn). L-Asparaginyl-tRNA(Asn) + L-Glutamate + Orthophosphate + ADP <=> L-Aspartyl-tRNA(Asn) + L-Glutamine + ATP + H2O (R04212, EC 6.3.5.6). Catalysed by aspartyl-tRNA(Asn)/glutamyl-tRNA(Gln) amidotransferase subunit A: 113853958; aspartyl-tRNA(Asn)/glutamyl-tRNA(Gln) amidotransferase subunit B: 113854725; aspartyl-tRNA(Asn)/glutamyl-tRNA(Gln) amidotransferase subunit C: 113873238.
- Glutaminyl-tRNA => L-Glutamyl-tRNA(Gln). Glutaminyl-tRNA + L-Glutamate + Orthophosphate + ADP <=> L-Glutamyl-tRNA(Gln) + L-Glutamine + ATP + H2O (R03905, EC 6.3.5.7). Catalysed by aspartyl-tRNA(Asn)/glutamyl-tRNA(Gln) amidotransferase subunit A: 113853958; aspartyl-tRNA(Asn)/glutamyl-tRNA(Gln) amidotransferase subunit B: 113854725; aspartyl-tRNA(Asn)/glutamyl-tRNA(Gln) amidotransferase subunit C: 113873238.
- L-Glutamate => L-Glutamyl-tRNA(Glu). tRNA(Glu) + L-Glutamate + ATP <=> L-Glutamyl-tRNA(Glu) + Diphosphate + AMP (R05578, EC 6.1.1.17). Catalysed by glutamyl-tRNA synthetase: 113848900, 113865607.

## Other genes on the map
- trnA-UGC (54634425): tRNA-Ala [K14218]
- trnA-UGC (54634450): tRNA-Ala [K14218]
- trnR-ACG (54634429): tRNA-Arg [K14219]
- trnR-ACG (54634446): tRNA-Arg [K14219]
- trnR-UCU (54634479): tRNA-Arg [K14219]
- trnN-GUU (54634430): tRNA-Asn [K14220]
- trnN-GUU (54634445): tRNA-Asn [K14220]
- trnD-GUC (54634521): tRNA-Asp [K14221]
- trnC-GCA (54634524): tRNA-Cys [K14222]
- trnQ-UUG (54634484): tRNA-Gln [K14223]
- trnE-UUC (54634519): tRNA-Glu [K14224]
- trnG-UCC (54634480): tRNA-Gly [K14225]
- trnG-GCC (54634513): tRNA-Gly [K14225]
- trnH-GUG (54634462): tRNA-His [K14226]
- trnI-GAU (54634424): tRNA-Ile [K14227]
- trnI-GAU (54634451): tRNA-Ile [K14227]
- trnL-CAA (54634419): tRNA-Leu [K14228]
- trnL-UAG (54634434): tRNA-Leu [K14228]
- trnL-CAA (54634456): tRNA-Leu [K14228]
- trnL-UAA (54634475): tRNA-Leu [K14228]
- trnK-UUU (54634464): tRNA-Lys [K14229]
- trnI-CAU (54634417): tRNA-Ile [K14230]
- trnI-CAU (54634458): tRNA-Ile [K14230]
- trnM-CAU (54634469): tRNA-Met [K14230]
- trnfM-CAU (54634512): tRNA-fMet [K14230]
- trnF-GAA (54634474): tRNA-Phe [K14231]
- trnP-UGG (54634498): tRNA-Pro [K14232]
- trnS-GCU (54634481): tRNA-Ser [K14233]
- trnS-GGA (54634507): tRNA-Ser [K14233]
- trnS-UGA (54634515): tRNA-Ser [K14233]
- trnT-UGU (54634476): tRNA-Thr [K14234]
- trnT-GGU (54634518): tRNA-Thr [K14234]
- trnW-CCA (54634497): tRNA-Trp [K14235]
- trnY-GUA (54634520): tRNA-Tyr [K14236]
- trnV-GAC (54634422): tRNA-Val [K14237]
- trnV-GAC (54634453): tRNA-Val [K14237]
- trnV-UAC (54634470): tRNA-Val [K14237]
